Valine, leucine and isoleucine degradation in Shewanella hanedai
Subsystem of Shewanella_hanedai_NWS_MAG_00004_testmultiplegenomes (TheMEMOLab/SalmonMicrobialGenomeAtlas_SMGA), a genome-scale metabolic model of Shewanella hanedai. It holds 14 reactions and 15 genes.
The model file names no subsystems; reactions are grouped by the subsystem or pathway that their identifiers have in BiGG, VMH, KEGG or MetaCyc, so a group may be only a fragment of its pathway.

reaction | equation | compartment | EC | gene rule | PMID
L Leucine 2 oxoglutarate aminotransferase | 2-Oxoglutarate + L-Leucine <=> L-Glutamate + 4-Methyl-2-oxopentanoate | cytosol | 2.6.1.42, 2.6.1.6, 2.6.1.67 | Shewanella_hanedai_NWS_MAG_00004__testmultiplegenomes.RAST.CDS.2583 or Shewanella_hanedai_NWS_MAG_00004__testmultiplegenomes.RAST.CDS.169 | -
R07601 | H+ + Thiamine diphosphate + 4-Methyl-2-oxopentanoate => CO2 + 3-Methyl-1-hydroxybutyl-TPP | cytosol | 1.2.4.4 | Shewanella_hanedai_NWS_MAG_00004__testmultiplegenomes.RAST.CDS.219 and Shewanella_hanedai_NWS_MAG_00004__testmultiplegenomes.RAST.CDS.218 | -
L Valine 2 oxoglutarate aminotransferase | 2-Oxoglutarate + L-Valine <=> L-Glutamate + 3-Methyl-2-oxobutanoate | cytosol | 2.6.1.42, 2.6.1.6 | Shewanella_hanedai_NWS_MAG_00004__testmultiplegenomes.RAST.CDS.169 or Shewanella_hanedai_NWS_MAG_00004__testmultiplegenomes.RAST.CDS.2583 | -
R07599 | H+ + Thiamine diphosphate + 3-Methyl-2-oxobutanoate => CO2 + 2m1hptpp | cytosol | 1.2.4.4 | Shewanella_hanedai_NWS_MAG_00004__testmultiplegenomes.RAST.CDS.219 and Shewanella_hanedai_NWS_MAG_00004__testmultiplegenomes.RAST.CDS.218 | -
R07600 | Lipoamide + 2m1hptpp <=> Thiamine diphosphate + S-(2-Methylpropanoyl)-dihydrolipoamide | cytosol | 1.2.4.4 | Shewanella_hanedai_NWS_MAG_00004__testmultiplegenomes.RAST.CDS.219 and Shewanella_hanedai_NWS_MAG_00004__testmultiplegenomes.RAST.CDS.218 | -
2 methylpropanoyl CoA enzyme N6 dihydrolipoyllysine S 2 methylpropanoyltransferase | Dihydrolipoamide + Isobutyryl-CoA <=> CoA + S-(2-Methylpropanoyl)-dihydrolipoamide | cytosol | 2.3.1.168 | Shewanella_hanedai_NWS_MAG_00004__testmultiplegenomes.RAST.CDS.217 | -
R07603 | H+ + Thiamine diphosphate + (S)-3-Methyl-2-oxopentanoate => CO2 + 2m1hbtpp | cytosol | 1.2.4.4 | Shewanella_hanedai_NWS_MAG_00004__testmultiplegenomes.RAST.CDS.218 and Shewanella_hanedai_NWS_MAG_00004__testmultiplegenomes.RAST.CDS.219 | -
L Isoleucine 2 oxoglutarate aminotransferase | 2-Oxoglutarate + L-Isoleucine <=> L-Glutamate + (S)-3-Methyl-2-oxopentanoate | cytosol | 2.6.1.42 | Shewanella_hanedai_NWS_MAG_00004__testmultiplegenomes.RAST.CDS.169 or Shewanella_hanedai_NWS_MAG_00004__testmultiplegenomes.RAST.CDS.2583 | -
S 3 Hydroxy 3 methylglutaryl CoA hydro lyase trans 3 methylglutaconyl CoA forming | Hydroxymethylglutaryl CoA <=> H2O + 3-Methylglutaconyl-CoA | cytosol | 4.2.1.18 | Shewanella_hanedai_NWS_MAG_00004__testmultiplegenomes.RAST.CDS.477 | -
3 methylbutanoyl CoA acceptor 2 3 oxidoreductase | FADH2 + 3-Methylbut-2-enoyl-CoA => H+ + FAD + Isovaleryl-CoA | cytosol | 1.3.8.4, 1.3.99.10, 1.3.99.3 | Shewanella_hanedai_NWS_MAG_00004__testmultiplegenomes.RAST.CDS.475 or Shewanella_hanedai_NWS_MAG_00004__testmultiplegenomes.RAST.CDS.474 or Shewanella_hanedai_NWS_MAG_00004__testmultiplegenomes.RAST.CDS.2286 | -
3 Methylcrotonoyl CoA carbon dioxide ligase ADP forming | ATP + Bicarbonate + 3-Methylbut-2-enoyl-CoA => H+ + ADP + Phosphate + 3-Methylglutaconyl-CoA | cytosol | 6.4.1.4 | Shewanella_hanedai_NWS_MAG_00004__testmultiplegenomes.RAST.CDS.478 or Shewanella_hanedai_NWS_MAG_00004__testmultiplegenomes.RAST.CDS.476 | -
2S 3S 3 hydroxy 2 methylbutanoyl CoA NAD plus oxidoreductase | NAD+ + (S)-3-Hydroxy-2-methylbutyryl-CoA <=> H+ + NADH + 2-Methyl-3-acetoacetyl-CoA | cytosol | 1.1.1.178, 1.1.1.35 | Shewanella_hanedai_NWS_MAG_00004__testmultiplegenomes.RAST.CDS.703 | -
2S 3S 3 Hydroxy 2 methylbutanoyl CoA hydro liase | (S)-3-Hydroxy-2-methylbutyryl-CoA <=> H2O + Trans-2-Methylbut-2-enoyl-CoA | cytosol | 4.2.1.17 | Shewanella_hanedai_NWS_MAG_00004__testmultiplegenomes.RAST.CDS.703 or Shewanella_hanedai_NWS_MAG_00004__testmultiplegenomes.RAST.CDS.1049 or Shewanella_hanedai_NWS_MAG_00004__testmultiplegenomes.RAST.CDS.1394 or Shewanella_hanedai_NWS_MAG_00004__testmultiplegenomes.RAST.CDS.1707 | -
S 3 Hydroxyisobutyryl CoA hydro lyase | H2O + 2-Methylprop-2-enoyl-CoA <=> (S)-3-Hydroxyisobutyryl-CoA | cytosol | 4.2.1.17 | Shewanella_hanedai_NWS_MAG_00004__testmultiplegenomes.RAST.CDS.1707 or Shewanella_hanedai_NWS_MAG_00004__testmultiplegenomes.RAST.CDS.1394 or Shewanella_hanedai_NWS_MAG_00004__testmultiplegenomes.RAST.CDS.1049 or Shewanella_hanedai_NWS_MAG_00004__testmultiplegenomes.RAST.CDS.703 | -